Tetrahydrofolate interconversion in Methylobacterium radiotolerans JCM 2831

Class: One-carbon metabolism. Proteins placed by automatic annotation (unreviewed entries).

Member: methylenetetrahydrofolate reductase (NADH) (EC 1.5.1.54); methylenetetrahydrofolate reductase [NAD(P)H] (EC 1.5.1.20). Genes: Mrad2831_2124 (B1LVN8)
  (6S)-5-methyl-5,6,7,8-tetrahydrofolate + NAD(+) = (6R)-5,10-methylene-5,6,7,8-tetrahydrofolate + NADH + H(+) [RHEA:19821]
